Organism: Pseudonocardia cypriaca. Proteins placed by automatic annotation (unreviewed entries).

Sub-pathway: 1-deoxy-D-xylulose 5-phosphate from D-glyceraldehyde 3-phosphate and pyruvate
Step 1 of 1: 1-deoxy-D-xylulose-5-phosphate synthase (EC 2.2.1.7). Genes: dxs (FB388_1408, A0A543GD86)
  D-glyceraldehyde 3-phosphate + pyruvate + H(+) = 1-deoxy-D-xylulose 5-phosphate + CO2 [RHEA:12605]

Pathway: 1-deoxy-D-xylulose 5-phosphate biosynthesis (metabolic intermediate biosynthesis) in Pseudonocardia cypriaca.
